NAD biosynthesis in Caloramator E03

Genome GCF_006016075.1 (Clostridia); 6 of 9 orthologous groups present.

- NadB, Aspartate oxidase (COG0029; EC 1.4.3.16): FDN13_RS05605 (WP_138979296.1, 431 aa)
- NadA, Quinolinate synthase (COG0379; EC 2.5.1.72): FDN13_RS05600 (WP_138979295.1, 299 aa)
- NadC, Nicotinate-nucleotide pyrophosphorylase (COG0157; EC 2.4.2.19): FDN13_RS05610 (WP_138979297.1, 275 aa)
- NadD, Nicotinate mononucleotide adenylyltransferase (COG1057; EC 2.7.7.18): FDN13_RS01505 (WP_138978558.1, 200 aa), FDN13_RS01915 (WP_138978629.1, 1633 aa)
- NadE, NAD+ synthase (COG0171; EC 6.3.1.5): FDN13_RS09530 (WP_138979982.1, 638 aa)
- PncC, Nicotinamide mononucleotide deamidase (COG1546; EC 3.5.1.42): FDN13_RS03030 (WP_138978843.1, 413 aa)
Not found in this genome: PncB (COG1488), NadR (COG1056), NadR3 (COG3172)
